S-adenosyl-L-methionine biosynthesis in Gloeocapsopsis dulcis AAB1 = 1H9

Class: Amino-acid biosynthesis. Proteins placed by automatic annotation (unreviewed entries).

Sub-pathway: S-adenosyl-L-methionine from L-methionine
Step 1 of 1: methionine adenosyltransferase (EC 2.5.1.6). Genes: metK (BWI75_13700, A0A6N8FZM9)
  L-methionine + ATP + H2O = S-adenosyl-L-methionine + phosphate + diphosphate [RHEA:21080]
